One subsystem of Path2Models BMID000000141967, a genome-scale metabolic model of Aedes aegypti: 9 reactions and 10 genes.
The model assigns no subsystems; reactions are grouped by the KEGG pathway of their KEGG reaction, so a group may be only a fragment of its pathway. Arrows are two-way because the pipeline did not curate directions.

1. Hydrogen selenide:NADP+ oxidoreductase, EC 1.8.1.2, 1.8.1.9
   2 H(+) + 3 H2O + 3 NADP(+) + hydrogen selenide ⇌ 5 H(+) + selenous acid + 3 NADPH  (intracellular)
   Genes: AaeL_AAEL002886

2. ATP:selenide, water phosphotransferase, EC 2.7.9.3
   H2O + ATP + hydrogen selenide ⇌ H(+) + selenophosphate + AMP + phosphate  (intracellular)
   Genes: AaeL_AAEL008849

3. selenophosphate:O-phospho-L-seryl-tRNA(Sec) selenium transferase, EC 2.9.1.2
   selenophosphate + H2O + O-Phosphoseryl-tRNA(Sec) ⇌ 2 phosphate + L-selenocysteinyl-tRNA(Sec)  (intracellular)
   Genes: AaeL_AAEL004385

4. L-methionine:methylselenopyruvate aminotransferase, EC 2.6.1.-
   Se-methyl-L-selenocysteine zwitterion + 4-methylthio-2-oxobutanoate ⇌ Methylselenopyruvate + L-methionine zwitterion  (intracellular)
   Genes: AaeL_AAEL004435

5. L-seryl-tRNA(Sec) kinase, EC 2.7.1.164
   ATP + L-seryl-tRNA(Sec) ⇌ O-Phosphoseryl-tRNA(Sec) + ADP  (intracellular)
   Genes: AaeL_AAEL002489

6. Selenomethionine methanethiol-lyase (deaminating), EC 4.4.1.1, 4.4.1.11
   NH4(+) + 2-oxobutanoate + methylselenol ⇌ L-selenomethionine + H2O  (intracellular)
   Genes: AaeL_AAEL004059

7. Selenomethionine:tRNAMet ligase (AMP-forming), EC 6.1.1.10
   diphosphate(3-) + AMP + Sem-tRNA(Met) ⇌ L-selenomethionine + ATP + tRNA(Met)  (intracellular)
   Genes: AaeL_AAEL003913 or AaeL_AAEL014494 or AaeL_AAEL014709

8. ATP:selenate adenylyltransferase, EC 2.7.7.4
   2 H(+) + selenic acid + ATP ⇌ 2 H(+) + diphosphate(3-) + adenosine 5'-phosphoselenate  (intracellular)
   Genes: AaeL_AAEL005605

9. methaneselenol:NADP+ oxidoreductase, EC 1.8.1.9
   2 H2O + 2 NADP(+) + methylselenol ⇌ 2 H(+) + Methylselenic acid + 2 NADPH  (intracellular)
   Genes: AaeL_AAEL002886

Genes: AaeL_AAEL002886, AaeL_AAEL008849, AaeL_AAEL003913, AaeL_AAEL014494, AaeL_AAEL014709, AaeL_AAEL004435, AaeL_AAEL002489, AaeL_AAEL004385, AaeL_AAEL004059, AaeL_AAEL005605

Subsystem: Selenocompound metabolism